A KEGG organism pathway
Organism: Candidatus Improbicoccus pseudotrichonymphae (Prokaryotes > Bacteria > Clostridia > Improbicoccus)
Derived from the reference map by orthology, which does not show that the pathway is active here.

Reactions:
* L-Glutamine => Carbamoyl phosphate. 2 ATP + L-Glutamine + HCO3- + H2O <=> 2 ADP + Orthophosphate + L-Glutamate + Carbamoyl phosphate (R00575, EC 6.3.5.5). Catalysed by carbamoyl-phosphate synthase large subunit: CfP315_0542; carbamoyl-phosphate synthase small subunit: CfP315_0541.
* L-Glutamate <=> Ammonia. L-Glutamate + NADP+ + H2O <=> 2-Oxoglutarate + Ammonia + NADPH + H+ (R00248, EC 1.4.1.4). Catalysed by glutamate dehydrogenase (NADP+): CfP315_0488.
* L-Glutamine => Ammonia. L-Glutamine + H2O <=> L-Glutamate + Ammonia (R00256, EC 6.3.5.5). Catalysed by carbamoyl-phosphate synthase large subunit: CfP315_0542; carbamoyl-phosphate synthase small subunit: CfP315_0541.

Name of this pathway: Arginine biosynthesis - Candidatus Improbicoccus pseudotrichonymphae
KEGG pathway ips00220
Class: Metabolism > Amino acid metabolism
